cyanidin 3,7-diglucoside polyacylation biosynthesis

Organism: Lactuca sativa
Source: LettuceCyc enzyme list, placed on PMN pathways by enzyme name (computationally predicted pathway/genome database)

Steps:
1. cyanidin 3,7-di-O-β-D-glucoside + 1-O-4-hydroxybenzoyl-β-D-glucose => cyanidin 3-O-glucoside-7-O-(6-O-(p-hydroxybenzoyl)-glucoside) + D-glucopyranose (EC 2.3.1.-; RXN-15372)
   enzyme: cyanidin 3,7-diglucoside acyltransferase, encoded by LSAT_1_V5_GN_2_124260, LSAT_1_V5_GN_5_62601, LSAT_1_V5_GN_5_62301, LSAT_1_V5_GN_5_109940, LSAT_1_V5_GN_5_109840, LSAT_1_V5_GN_5_62800, LSAT_1_V5_GN_5_78940, LSAT_1_V5_GN_5_59080, LSAT_1_V5_GN_5_78901, LSAT_1_V5_GN_5_91281, LSAT_1_V5_GN_5_62840, LSAT_1_V5_GN_7_84820, LSAT_1_V5_GN_1_118400, LSAT_1_V5_GN_7_84860, LSAT_1_V5_GN_1_118280, LSAT_1_V5_GN_1_119141, LSAT_1_V5_GN_1_118321, LSAT_1_V5_GN_8_153541, LSAT_1_V5_GN_4_54361, LSAT_1_V5_GN_4_32141
2. cyanidin 3-O-glucoside-7-O-(6-O-(p-hydroxybenzoyl)-glucoside) + 1-O-4-hydroxybenzoyl-β-D-glucose => cyanidin 3-O-glucoside-7-O-(6-O-(4-O-(glucosyl)-oxybenzoyl)-glucoside) + 4-hydroxybenzoate + H+ (EC 2.4.1.-; RXN-15373)
   no enzyme is linked to this step in the database
3. cyanidin 3-O-glucoside-7-O-(6-O-(4-O-(glucosyl)-oxybenzoyl)-glucoside) + 1-O-4-hydroxybenzoyl-β-D-glucose => cyanidin 3-O-glucoside-7-O-(6-O-(4-O-(6-O-(p-hydroxybenzoyl)-glucosyl)-oxybenzoyl)-glucoside) + D-glucopyranose (EC 2.3.1.-; RXN-15374)
   enzyme: cyanidin 3-O-glucoside-7-O-(6-O-(4-O-(glucosyl)-oxybenzoyl)-glucoside) acyltransferase, encoded by LSAT_1_V5_GN_2_124260, LSAT_1_V5_GN_5_62601, LSAT_1_V5_GN_5_62301, LSAT_1_V5_GN_5_109940, LSAT_1_V5_GN_5_109840, LSAT_1_V5_GN_5_62800, LSAT_1_V5_GN_5_78940, LSAT_1_V5_GN_5_59080, LSAT_1_V5_GN_5_78901, LSAT_1_V5_GN_5_91281, LSAT_1_V5_GN_5_62840, LSAT_1_V5_GN_7_84820, LSAT_1_V5_GN_1_118400, LSAT_1_V5_GN_7_84860, LSAT_1_V5_GN_1_118280, LSAT_1_V5_GN_1_119141, LSAT_1_V5_GN_1_118321, LSAT_1_V5_GN_8_153541, LSAT_1_V5_GN_4_54361, LSAT_1_V5_GN_4_32141

Genes (20): LSAT_1_V5_GN_2_124260, LSAT_1_V5_GN_5_62601, LSAT_1_V5_GN_5_62301, LSAT_1_V5_GN_5_109940, LSAT_1_V5_GN_5_109840, LSAT_1_V5_GN_5_62800, LSAT_1_V5_GN_5_78940, LSAT_1_V5_GN_5_59080, LSAT_1_V5_GN_5_78901, LSAT_1_V5_GN_5_91281, LSAT_1_V5_GN_5_62840, LSAT_1_V5_GN_7_84820, LSAT_1_V5_GN_1_118400, LSAT_1_V5_GN_7_84860, LSAT_1_V5_GN_1_118280, LSAT_1_V5_GN_1_119141, LSAT_1_V5_GN_1_118321, LSAT_1_V5_GN_8_153541, LSAT_1_V5_GN_4_54361, LSAT_1_V5_GN_4_32141

Identifier: PWY-7464
Pathway class: Anthocyanin Biosynthesis
Linked pathways: cyanidin 3,7-di-O-β-D-glucoside -> cyanidin diglucoside biosynthesis (acyl-glucose dependent)
Expected taxonomic range: Magnoliopsida
Expected taxonomic range: Magnoliopsida
References: PMID 19554240, 7763601, 20971893, 22673029, 24179131

Summary (from the reference record of this pathway):
The occurrence of 7-polyacylated anthocyanins as the main pigments inducing blue color(s) in flowers has been reported from various plant families [PMID 19554240]. Many of them are delphinidin derivatives which have been found in the Campanulaceae family, for instance violdelphin (see violdelphin biosynthesis) [PMID 7763601]. The formation of this pigment, i.e. violdelphin is different from the anthocyanin 3,5-glucoside derivatives, for instance found in the Gentianaceae family (see gentiodelphin biosynthesis) where gentiodelphin fulfills the same function as violdelphin in conferring blue flower colors to this species. The formation of 7-polyacylated cyanidins (this pathway) has its beginning with cyanidin 3,7-di-O-β-D-glucoside which has been formed as a crucial compound before [PMID 20971893, 22673029] (see cyanidin diglucoside biosynthesis (acyl-glucose dependent)). The progression of the cyanidin 3,7-diglucoside polyacylation biosynthesis has been elucidated by enzymes isolated from sepals of Delphinium grandiflorum assayed with cyanidin 3,7-diglucoside derivative intermediates deduced from the delphinidin 3-rutinoside 7-diglucosides of the violdelphin biosynthesis. The noteworthiness of this pathway is the utilization of one acyl-glucose donor, i.e. 1-O-4-hydroxybenzoyl-β-D-glucose by both glucosyltransferases and acetyltransferases which further furnish the cyanidin 7-O-side chain. The donor provides both glucosyl- and p-hydroxybenzoyl groups and in doing so serves as a zwitter donor in the cyanidin 3,7-diglucoside polyacylation biosynthesis [PMID 24179131]. The two acylation steps in the pathway, i.e. the conversion of cyanidin 3,7-di-O-β-D-glucoside to cyanidin 3-O-glucoside-7-O-(6-O-(p-hydroxybenzoyl)-glucoside) and cyanidin 3-O-glucoside-7-O-(6-O-(4-O-(glucosyl)-oxybenzoyl)-glucoside) to cyanidin 3-O-glucoside-7-O-(6-O-(4-O-(6-O-(p-hydroxybenzoyl)-glucosyl)-oxybenzoyl)-glucoside) have been demonstrated in crude extracts from sepals of Delphinium grandiflorum. Although the cDNA (SCPL2) for the acyl-glucose dependent anthocyanin glucoside(s) acyltransferase was obtained the expression in an recombinant organism failed but its molecular function could be confirmed in vivo in white Delphinium varieties where the gene was absent [PMID 24179131]. Two cDNA's encoding for the acyl-glucose dependent anthocyanin 7-O-(6-O-(p-hydroxybenzoyl)-glucoside) glucosyltransferase catalyzing the conversion of cyanidin 3-O-glucoside-7-O-(6-O-(p-hydroxybenzoyl)-glucoside) to cyanidin 3-O-glucoside-7-O-(6-O-(4-O-(glucosyl)-oxybenzoyl)-glucoside) were also isolated, expressed in E. coli and biochemically identified. Both, glucosyltransferase and acyltransferase were localized to the vacuole which coincides with the localization of violdelphin [PMID 24179131] and the occurrence of other enzymes of the pathway [PMID 20971893, 22673029].
